A KEGG organism pathway
Organism: Umezawaea sp. Da 62-37 (Prokaryotes > Bacteria > Actinomycetota > Umezawaea)
The steps and any description are KEGG's general ones. This genome's genes are matched to them by orthology.

Reactions:
  1D-myo-Inositol 3-phosphate => myo-Inositol. 1D-myo-Inositol 3-phosphate + H2O <=> myo-Inositol + Orthophosphate (R01187, EC 3.1.3.25). Catalysed by myo-inositol-1(or 4)-monophosphatase: RM788_01645, RM788_01650, RM788_18795, RM788_21485, RM788_22785, RM788_31115, RM788_33965, RM788_36910.
  Inositol 1-phosphate => myo-Inositol. Inositol 1-phosphate + H2O <=> myo-Inositol + Orthophosphate (R01185, EC 3.1.3.25). Catalysed by myo-inositol-1(or 4)-monophosphatase: RM788_01645, RM788_01650, RM788_18795, RM788_21485, RM788_22785, RM788_31115, RM788_33965, RM788_36910.
  myo-Inositol <=> 2,4,6/3,5-Pentahydroxycyclohexanone. myo-Inositol + NAD+ <=> 2,4,6/3,5-Pentahydroxycyclohexanone + NADH + H+ (R01183, EC 1.1.1.18). Catalysed by myo-inositol 2-dehydrogenase / D-chiro-inositol 1-dehydrogenase: RM788_23720.
  2,4,6/3,5-Pentahydroxycyclohexanone <=> 3D-3,5/4-Trihydroxycyclohexane-1,2-dione. 2,4,6/3,5-Pentahydroxycyclohexanone <=> 3D-3,5/4-Trihydroxycyclohexane-1,2-dione + H2O (R02782, EC 4.2.1.44). Catalysed by inosose dehydratase: RM788_23715.
  3D-3,5/4-Trihydroxycyclohexane-1,2-dione => 5-Deoxy-D-glucuronate. 3D-3,5/4-Trihydroxycyclohexane-1,2-dione + H2O <=> 5-Deoxy-D-glucuronate (R08603, EC 3.7.1.22). Catalysed by 3D-(3,5/4)-trihydroxycyclohexane-1,2-dione acylhydrolase (decyclizing): iolD (RM788_23680).
  5-Deoxy-D-glucuronate <=> 2-Deoxy-5-keto-D-gluconic acid (R08503, EC 5.3.1.30). Catalysed by 5-deoxy-glucuronate isomerase: iolB (RM788_23685).
  2-Deoxy-5-keto-D-gluconic acid => 2-Deoxy-5-keto-D-gluconic acid 6-phosphate. 2-Deoxy-5-keto-D-gluconic acid + ATP <=> 2-Deoxy-5-keto-D-gluconic acid 6-phosphate + ADP (R05661, EC 2.7.1.92). Catalysed by 5-dehydro-2-deoxygluconokinase: iolC (RM788_23695).
  3-Oxopropanoate => Acetyl-CoA. 3-Oxopropanoate + CoA + NAD+ <=> Acetyl-CoA + CO2 + NADH + H+ (R00705, EC 1.2.1.18, 1.2.1.27). Catalysed by malonate-semialdehyde dehydrogenase (acetylating) / methylmalonate-semialdehyde dehydrogenase: RM788_11030, RM788_23730.
  3-Oxopropanoate => Acetyl-CoA. 3-Oxopropanoate + CoA + NADP+ <=> Acetyl-CoA + CO2 + NADPH + H+ (R00706, EC 1.2.1.18). Catalysed by malonate-semialdehyde dehydrogenase (acetylating) / methylmalonate-semialdehyde dehydrogenase: RM788_11030, RM788_23730.
  Glycerone phosphate => D-Glyceraldehyde 3-phosphate. D-Glyceraldehyde 3-phosphate <=> Glycerone phosphate (R01015, EC 5.3.1.1). Catalysed by triosephosphate isomerase (TIM): tpiA (RM788_39685).
  1D-myo-Inositol 3-phosphate => 1-Phosphatidyl-1D-myo-inositol 3-phosphate. 1D-myo-Inositol 3-phosphate + CDP-diacylglycerol <=> 1-Phosphatidyl-1D-myo-inositol 3-phosphate + CMP (R13328, EC 2.7.8.-). Catalysed by phosphatidylinositol phosphate synthase: RM788_11090.
  myo-Inositol 4-phosphate => myo-Inositol. myo-Inositol 4-phosphate + H2O <=> myo-Inositol + Orthophosphate (R01186, EC 3.1.3.25). Catalysed by myo-inositol-1(or 4)-monophosphatase: RM788_01645, RM788_01650, RM788_18795, RM788_21485, RM788_22785, RM788_31115, RM788_33965, RM788_36910.
  D-Glucose 6-phosphate <=> 1D-myo-Inositol 3-phosphate (R07324, EC 5.5.1.4). Catalysed by myo-inositol-1-phosphate synthase: RM788_24765, RM788_41140, RM788_47525.
  1D-chiro-Inositol <=> 1-Keto-D-chiro-inositol. 1D-chiro-Inositol + NAD+ <=> 1-Keto-D-chiro-inositol + NADH + H+ (R09951, EC 1.1.1.369). Catalysed by myo-inositol 2-dehydrogenase / D-chiro-inositol 1-dehydrogenase: RM788_23720.

The pathway described above: Inositol phosphate metabolism - Umezawaea sp. Da 62-37
KEGG pathway ume00562
Class: Metabolism > Carbohydrate metabolism
